Pathway: Cationic antimicrobial peptide (CAMP) resistance - Diaphorobacter aerolatus
KEGG pathway daer01503
Organism: Diaphorobacter aerolatus (Prokaryotes > Bacteria > Betaproteobacteria > Diaphorobacter)
The steps and any description are KEGG's general ones. This genome's genes are matched to them by orthology.
Class: Human Diseases > Drug resistance: antimicrobial

[Interactions and regulation (reference wiring, genes placed by orthology)]
H9K75_03770 [acrA]/H9K75_05310 [acrA]/H9K75_11505 [acrA] binds H9K75_05315 [acrB]/H9K75_14645 [acrB].
lpxA activates KDO2-lipid A.
H9K75_11340 [dltC] binds D-Alanine.

[Genes]
H9K75_01150: phosphoethanolamine--lipid A transferase [K03760; EC 2.7.8.43]
H9K75_10435: phosphoethanolamine--lipid A transferase [K03760; EC 2.7.8.43]
H9K75_16775: DegQ family serine endoprotease [K04771; EC 3.4.21.107]
H9K75_18015: DegQ family serine endoprotease [K04771; EC 3.4.21.107]
H9K75_11245: thiol:disulfide interchange protein DsbA/DsbL [K03673; EC 1.8.4.15]
H9K75_03850: peptidyl-prolyl cis-trans isomerase [K03767; EC 5.2.1.8]
H9K75_03770: efflux RND transporter periplasmic adaptor subunit [K03585]
H9K75_05310: efflux RND transporter periplasmic adaptor subunit [K03585]
H9K75_11505: efflux RND transporter periplasmic adaptor subunit [K03585]
H9K75_05315: efflux RND transporter permease subunit [K18138]
H9K75_14645: efflux RND transporter permease subunit [K18138]
lpxA (H9K75_21570): acyl-ACP--UDP-N-acetylglucosamine O-acyltransferase [K00677; EC 2.3.1.129]
H9K75_11345: AMP-binding protein [K03367; EC 6.1.1.13]
H9K75_11340: acyl carrier protein [K14188; EC 6.1.1.13]
